MapMan bin: Amino acid metabolism > biosynthesis > shikimate family > tryptophan > tryptophan synthase heterodimer > subunit beta
Species: Trifolium pratense
Database: MapMan bin assignment (PLAZA 5.0)
Identifier: 4.1.5.3.5.2
Parent bin: Amino acid metabolism > biosynthesis > shikimate family > tryptophan > tryptophan synthase heterodimer

Genes assigned to this bin (2):
- TPR.G13563
- TPR.G16568
